One subsystem of EMBL GEMs Flavobacterium seoulense EM1321, a genome-scale metabolic model of Flavobacterium seoulense EM1321: 4 reactions and 5 genes.
The model file names no subsystems; reactions are grouped by the subsystem or pathway that their identifiers have in BiGG, VMH, KEGG or MetaCyc, so a group may be only a fragment of its pathway.

1. Inorganic diphosphatase, EC 3.6.1.1
   H2O + Diphosphate -> H+ + 2 Phosphate  (cytosol)
   Genes: WP_035657601.1 or WP_035660104.1 or WP_035662448.1

2. Inorganic triphosphatase, EC 3.6.1.25
   H2O + Inorganic triphosphate -> H+ + Phosphate + Diphosphate  (cytosol)
   Genes: WP_035657601.1 or WP_035660104.1

3. Phosphoenolpyruvate carboxylase, EC 4.1.1.31
   CO2 + H2O + Phosphoenolpyruvate -> H+ + Oxaloacetate + Phosphate  (cytosol)
   Genes: WP_035657565.1

4. Phosphoenolpyruvate carboxykinase, EC 4.1.1.49
   ATP + Oxaloacetate -> ADP + CO2 + Phosphoenolpyruvate  (cytosol)
   Genes: WP_035661200.1

Genes: WP_035657601.1, WP_035660104.1, WP_035662448.1, WP_035657565.1, WP_035661200.1

Subsystem: Anaplerotic Reactions